Organism: Lactuca sativa
Source: MapMan bin assignment (PLAZA 5.0)

Genes assigned to this bin (2):
- Lsat_1_v5_gn_5_22101
- Lsat_1_v5_gn_1_13721

MapMan bin: Coenzyme metabolism > iron-sulfur cluster assembly machinery > mitochondrial ISC system > assembly phase > assembly factor (ISD11)
Identifier: 7.11.2.1.4
Parent bin: Coenzyme metabolism > iron-sulfur cluster assembly machinery > mitochondrial ISC system > assembly phase
